Lipoprotein biosynthesis (diacylglyceryl transfer) in Nonomuraea pusilla

Class: Protein modification. Proteins placed by automatic annotation (unreviewed entries).

Member: phosphatidylglycerol--prolipoprotein diacylglyceryl transferase (EC 2.5.1.145). Genes: lgt (SAMN05660976_02186, A0A1H7NW08), lgt (SAMN05660976_06598, A0A1H8CYJ0)
  L-cysteinyl-[prolipoprotein] + a 1,2-diacyl-sn-glycero-3-phospho-(1'-sn-glycerol) = an S-1,2-diacyl-sn-glyceryl-L-cysteinyl-[prolipoprotein] + sn-glycerol 1-phosphate + H(+) [RHEA:56712]
